One subsystem of Path2Models BMID000000141488, a genome-scale metabolic model of Brucella ovis (strain ATCC 25840 / 63/290 / NCTC 10512): 6 reactions and 21 genes.
The model assigns no subsystems; reactions are grouped by the KEGG pathway of their KEGG reaction, so a group may be only a fragment of its pathway. Arrows are two-way because the pipeline did not curate directions.

- H(+) + ADP + phosphate + UDP-N-acetylmuramoyl-L-alanyl-D-glutamate(4-) <-> UDP-N-acetylmuramoyl-L-alaninate(3-) + ATP + D-glutamate in the intracellular. UDP-N-acetylmuramoyl-L-alanine:D-glutamate ligase(ADP-forming) (EC 6.3.2.9), encoded by murD or MetaCyc_GH2V_1389_MONOMER.
- L-glutamate <-> D-glutamate in the intracellular. glutamate racemase (EC 5.1.1.3), encoded by murI or MetaCyc_GH2V_1156_MONOMER.
- H(+) + UDP-N-acetylmuramoyl-L-alaninate(3-) + ADP + phosphate <-> ATP + L-alanine zwitterion + UDP-N-acetyl-alpha-D-muramate in the intracellular. UDP-N-acetylmuramate:L-alanine ligase (ADP-forming) (EC 6.3.2.8), encoded by murC or MetaCyc_GH2V_1386_MONOMER.
- H2O + L-glutamine zwitterion <-> NH4(+) + L-glutamate in the intracellular. L-Glutamine amidohydrolase (EC 1.4.1.13, 1.4.7.1, 3.5.1.2, 3.5.1.38, 4.3.3.6, 6.3.5.4, 6.3.5.5), encoded by glnA or BOV_RS13810 or BOV_RS13960 or MetaCyc_GH2V_2144_MONOMER or MetaCyc_GH2V_1438_MONOMER or MetaCyc_GH2V_1442_MONOMER or MetaCyc_GH2V_2145_MONOMER.
- H2O + NAD(+) + L-glutamate <-> H(+) + NADH(2-) + NH4(+) + 2-oxoglutarate in the intracellular. L-glutamate:NAD+ oxidoreductase (deaminating) (EC 1.4.1.2, 1.4.1.3, 1.4.1.4), encoded by BOV_RS08595 or BOV_RS01070 or BOV_RS01515 or BOV_RS07145 or gltB or BOV_RS10590 or MetaCyc_GH2V_217_MONOMER or MetaCyc_GH2V_2036_MONOMER.
- H2O + NADP(+) + L-glutamate <-> H(+) + NH4(+) + 2-oxoglutarate + NADPH in the intracellular. L-Glutamate:NADP+ oxidoreductase (deaminating) (EC 1.4.1.13, 1.4.1.2, 1.4.1.3, 1.4.1.4), encoded by BOV_RS01070 or BOV_RS01515 or BOV_RS07145 or BOV_RS08595 or gltB or BOV_RS10590 or MetaCyc_GH2V_2144_MONOMER or MetaCyc_GH2V_217_MONOMER or MetaCyc_GH2V_2145_MONOMER.

Subsystem: D-Glutamine and D-glutamate metabolism